Organism: Cellulosilyticum lentocellum DSM 5427. Proteins placed by automatic annotation (unreviewed entries).

Sub-pathway: L-valine from pyruvate
Step 1 of 4: acetolactate synthase (EC 2.2.1.6). Genes: Clole_2847 (F2JL05), Clole_2858 (F2JL15), Clole_2859 (F2JL16)
  2 pyruvate + H(+) = (2S)-2-acetolactate + CO2 [RHEA:25249]
Step 2 of 4: ketol-acid reductoisomerase (NADP(+)) (EC 1.1.1.86); ketol-acid reductoisomerase [NAD(P)(+)] (EC 1.1.1.383). Genes: ilvC (Clole_2857, F2JL14)
  (2R)-2,3-dihydroxy-3-methylbutanoate + NADP(+) = (2S)-2-acetolactate + NADPH + H(+) [RHEA:22068]
  (2R,3R)-2,3-dihydroxy-3-methylpentanoate + NADP(+) = (S)-2-ethyl-2-hydroxy-3-oxobutanoate + NADPH + H(+) [RHEA:13493]
Step 3 of 4: dihydroxy-acid dehydratase (EC 4.2.1.9). Genes: ilvD (Clole_2848, F2JL06)
  (2R,3R)-2,3-dihydroxy-3-methylpentanoate = (S)-3-methyl-2-oxopentanoate + H2O [RHEA:27694]
  (2R)-2,3-dihydroxy-3-methylbutanoate = 3-methyl-2-oxobutanoate + H2O [RHEA:24809]
Step 4 of 4: branched-chain-amino-acid transaminase (EC 2.6.1.42). Genes: ilvE (Clole_2849, F2JL07)
  L-valine + 2-oxoglutarate = 3-methyl-2-oxobutanoate + L-glutamate [RHEA:24813]
  L-isoleucine + 2-oxoglutarate = (S)-3-methyl-2-oxopentanoate + L-glutamate [RHEA:24801]
  L-leucine + 2-oxoglutarate = 4-methyl-2-oxopentanoate + L-glutamate [RHEA:18321]

Pathway: L-valine biosynthesis (amino-acid biosynthesis) in Cellulosilyticum lentocellum DSM 5427.
